Organism: Miscanthus sinensis
Source: MapMan bin assignment (PLAZA 5.0)

Genes assigned to this bin (6):
Misin05G222400, Misin06G222700, Misin09G092100, Misin10G072500, Misin16G229800, Misin17G242600

MapMan bin: Protein biosynthesis > ribosome biogenesis > large ribosomal subunit (LSU) > LSU proteome > component RPL18a
Identifier: 17.1.2.1.19
Parent bin: Protein biosynthesis > ribosome biogenesis > large ribosomal subunit (LSU) > LSU proteome
